1-deoxy-D-xylulose 5-phosphate biosynthesis in Roseivirga misakiensis

Class: Metabolic intermediate biosynthesis. Proteins placed by automatic annotation (unreviewed entries).

Sub-pathway: 1-deoxy-D-xylulose 5-phosphate from D-glyceraldehyde 3-phosphate and pyruvate
Step 1 of 1: 1-deoxy-D-xylulose-5-phosphate synthase (EC 2.2.1.7). Genes: dxs (BFP71_07075, A0A1E5T3C1)
  D-glyceraldehyde 3-phosphate + pyruvate + H(+) = 1-deoxy-D-xylulose 5-phosphate + CO2 [RHEA:12605]
